EMBL GEMs Myxococcus stipitatus DSM 14675: TCA cycle
Organism: Myxococcus stipitatus DSM 14675
3 reactions and 5 genes.
The model file names no subsystems; reactions are grouped by the subsystem or pathway that their identifiers have in BiGG, VMH, KEGG or MetaCyc, so a group may be only a fragment of its pathway.

- ATP + Bicarbonate + Pyruvate => ADP + H+ + Oxaloacetate + Phosphate in the cytosol. Pyruvate carboxylase (EC 6.4.1.1), encoded by WP_015349608.1 or WP_015351711.1 or WP_015351712.1.
- NAD+ + Dihydrolipoamide => H+ + NADH + Lipoamide in the cytosol. Pyruvate dehydrogenase (dihydrolipoamide dehydrogenase) reversible (EC 1.8.1.4), encoded by WP_015349297.1.
- 2-Oxoglutarate + H+ + Lipoamide <=> CO2 + S Succinyldihydrolipoamide in the cytosol. Oxoglutarate dehydrogenase (lipoamide) (EC 1.2.4.2), encoded by WP_015352189.1.

Genes: WP_015352189.1, WP_015349608.1, WP_015351711.1, WP_015351712.1, WP_015349297.1